Dimethylallyl diphosphate biosynthesis in Ureibacillus manganicus DSM 26584

Class: Isoprenoid biosynthesis. Proteins placed by automatic annotation (unreviewed entries).

Sub-pathway: dimethylallyl diphosphate from (2E)-4-hydroxy-3-methylbutenyl diphosphate
Step 1 of 1: 4-hydroxy-3-methylbut-2-enyl diphosphate reductase (EC 1.17.7.4). Genes: ispH (CD29_10725, A0A0A3I720)
  dimethylallyl diphosphate + 2 oxidized [2Fe-2S]-[ferredoxin] + H2O = (2E)-4-hydroxy-3-methylbut-2-enyl diphosphate + 2 reduced [2Fe-2S]-[ferredoxin] + 2 H(+) [RHEA:24825]
  isopentenyl diphosphate + 2 oxidized [2Fe-2S]-[ferredoxin] + H2O = (2E)-4-hydroxy-3-methylbut-2-enyl diphosphate + 2 reduced [2Fe-2S]-[ferredoxin] + 2 H(+) [RHEA:24488]
